# RNA processing > RNA modification > tRNA methylation > TRM7-TRM732/TRM734 tRNA cytidine/guanosine-methyltransferase complex > component TRM734

Organism: Lotus japonicus
Source: MapMan bin assignment (PLAZA 5.0)

Genes assigned to this bin (1):
- Lj1g0015466

Identifier: 16.5.7.2.3
Parent bin: RNA processing > RNA modification > tRNA methylation > TRM7-TRM732/TRM734 tRNA cytidine/guanosine-methyltransferase complex
